Organism: Breznakiella homolactica. Proteins placed by automatic annotation (unreviewed entries).

Sub-pathway: L-ornithine and urea from L-arginine
Step 1 of 1: arginase (EC 3.5.3.1). Genes: rocF (JFL75_13305, A0A7T7XKH7)
  L-arginine + H2O = urea + L-ornithine [RHEA:20569]

Pathway: urea cycle (nitrogen metabolism) in Breznakiella homolactica.
